One subsystem of AGORA2 Facklamia languida CCUG 37842, a genome-scale metabolic model of Facklamia languida CCUG 37842, version 2.01: 16 reactions and 12 genes.

1. beta-D-Glucose-6-phosphateNADP+ 1-oxoreductase, EC 1.1.1.49
   beta-D-glucose 6-phosphate + NADP+ <-> 6-phospho-D-glucono-1,5-lactone + H+ + NADPH  (cytosol)
   Genes: HMPREF9708_RS06735

2. 6-Phosphogluconolactonase, EC 3.1.1.31
   6-phospho-D-glucono-1,5-lactone + H2O -> 6-Phospho-D-gluconate + H+  (cytosol)
   Genes: HMPREF9708_RS06310

3. Phosphogluconate Dehydrogenase, EC 1.1.1.351, 1.1.1.44
   6-Phospho-D-gluconate + NADP+ -> CO2 + NADPH + D-ribulose 5-phosphate(2-)  (cytosol)
   Genes: HMPREF9708_RS06790

4. Ribulose 5-Phosphate 3-Epimerase, EC 5.1.3.1
   D-ribulose 5-phosphate(2-) <-> D-xylulose 5-phosphate(2-)  (cytosol)
   Genes: HMPREF9708_RS00285

5. Transketolase, EC 2.2.1.1
   alpha-D-Ribose 5-phosphate + D-xylulose 5-phosphate(2-) <-> Glyceraldehyde 3-phosphate + Sedoheptulose 7-phosphate  (cytosol)
   Genes: HMPREF9708_RS02845

6. 2-Deoxy-D-ribose-5-phosphate acetaldehyde-lyase, EC 4.1.2.4
   2-deoxy-D-ribose 5-phosphate(2-) <-> Acetaldehyde + Glyceraldehyde 3-phosphate  (cytosol)
   Genes: HMPREF9708_RS06470

7. Transaldolase, EC 2.2.1.2
   Glyceraldehyde 3-phosphate + Sedoheptulose 7-phosphate <-> D-Erythrose 4-phosphate + D-Fructose 6-phosphate  (cytosol)
   Genes: HMPREF9708_RS05630 or HMPREF9708_RS01385

8. Sedoheptulose 1,7-bisphosphate D-glyceraldehyde-3-phosphate-lyase, EC 4.1.2.13
   Sedoheptulose 1,7-bisphosphate <-> Dihydroxyacetone phosphate + D-Erythrose 4-phosphate  (cytosol)
   Genes: HMPREF9708_RS07085

9. Transketolase, EC 2.2.1.1
   D-Erythrose 4-phosphate + D-xylulose 5-phosphate(2-) <-> D-Fructose 6-phosphate + Glyceraldehyde 3-phosphate  (cytosol)
   Genes: HMPREF9708_RS02845

10. ATPSedoheptulose 7-phosphate 1-phosphotransferase, EC 2.7.1.11
   ATP + Sedoheptulose 7-phosphate -> ADP + H+ + Sedoheptulose 1,7-bisphosphate  (cytosol)
   Genes: HMPREF9708_RS00080

11. Ribose-5-Phosphate Isomerase, EC 5.3.1.6
   alpha-D-Ribose 5-phosphate <-> D-ribulose 5-phosphate(2-)  (cytosol)
   Genes: HMPREF9708_RS04670

12. phosphogluconate dehydrogenase, NAD-dependent
   6-Phospho-D-gluconate + NAD+ -> CO2 + NADH + D-ribulose 5-phosphate(2-)  (cytosol)
   Genes: HMPREF9708_RS06790

13. glucose 6-phosphate dehydrogenase
   D-Glucose 6-phosphate + NADP+ -> 6-phospho-D-glucono-1,5-lactone + H+ + NADPH  (cytosol)
   Genes: HMPREF9708_RS06735

14. Phosphopentomutase, EC 5.4.2.-, 5.4.2.2, 5.4.2.7
   alpha-D-Ribose 1-phosphate <-> alpha-D-Ribose 5-phosphate  (cytosol)
   Genes: HMPREF9708_RS00060

15. Phosphoribosylpyrophosphate Synthetase, EC 2.7.6.1
   ATP + alpha-D-Ribose 5-phosphate <-> AMP + H+ + 5-Phospho-alpha-D-ribose 1-diphosphate  (cytosol)

16. 2-Deoxy-D-Ribose 1-Phosphate 1, 5-Phosphomutase Ec:5.4.2.7
   2-Deoxy-D-ribose 1-phosphate <-> 2-deoxy-D-ribose 5-phosphate(2-)  (cytosol)
   Genes: HMPREF9708_RS00060

Genes: HMPREF9708_RS06470, HMPREF9708_RS07085, HMPREF9708_RS06735, HMPREF9708_RS06790, HMPREF9708_RS00080, HMPREF9708_RS06310, HMPREF9708_RS00060, HMPREF9708_RS00285, HMPREF9708_RS04670, HMPREF9708_RS05630, HMPREF9708_RS01385, HMPREF9708_RS02845

Subsystem: Pentose phosphate pathway